A KEGG organism pathway
Organism: Shewanella eurypsychrophilus (Prokaryotes > Bacteria > other Gammaproteobacteria > Shewanella)
Derived from the reference map by orthology, which does not show that the pathway is active here.

## Reaction sequence 1
(1) Acetyl-CoA + Oxaloacetate <=> Citrate. Citrate + CoA <=> Acetyl-CoA + H2O + Oxaloacetate (R00351, EC 2.3.3.1, 2.3.3.5). Catalysed by citrate synthase: FM038_009160; 2-methylcitrate synthase: prpC (FM038_007005).
(2) Citrate <=> cis-Aconitate. Citrate <=> cis-Aconitate + H2O (R01325, EC 4.2.1.3). Catalysed by aconitate hydratase 2 / 2-methylisocitrate dehydratase: acnB (FM038_001995).
(3) cis-Aconitate <=> Isocitrate. Isocitrate <=> cis-Aconitate + H2O (R01900, EC 4.2.1.3). Catalysed by aconitate hydratase 2 / 2-methylisocitrate dehydratase: acnB.
(4) Isocitrate => Glyoxylate. Isocitrate <=> Succinate + Glyoxylate (R00479, EC 4.1.3.1). Catalysed by isocitrate/methylisocitrate lyase: FM038_012790.
(5) Acetyl-CoA + Glyoxylate <=> (S)-Malate. (S)-Malate + CoA <=> Acetyl-CoA + H2O + Glyoxylate (R00472, EC 2.3.3.9). Catalysed by malate synthase: FM038_011485, FM038_012780, FM038_016250.
(6) (S)-Malate <=> Oxaloacetate. (S)-Malate + NAD+ <=> Oxaloacetate + NADH + H+ (R00342, EC 1.1.1.37). Catalysed by malate dehydrogenase: mdh (FM038_004780).

## Reaction sequence 2 (genes listed for only part of it)
(1) D-Ribulose 1,5-bisphosphate => 2-Phosphoglycolate + 3-Phospho-D-glycerate. Reaction R03140. No gene is listed for this step.
(2) 2-Phosphoglycolate => Glycolate. 2-Phosphoglycolate + H2O <=> Glycolate + Orthophosphate (R01334, EC 3.1.3.18). Catalysed by phosphoglycolate phosphatase: FM038_010100, FM038_023310.
(3) Glycolate + Oxygen <=> Glyoxylate + Hydrogen peroxide. Reaction R00475. No gene is listed for this step.
(4) Hydrogen peroxide => Oxygen. 2 Hydrogen peroxide <=> Oxygen + 2 H2O (R00009, EC 1.11.1.6). Catalysed by catalase: FM038_001420, katB (FM038_003705).
(5) From the product of step 3: Glyoxylate + L-Glutamate => 2-Oxoglutarate + Glycine. Glycine + 2-Oxoglutarate <=> Glyoxylate + L-Glutamate (R00372, EC 2.6.1.44). Catalysed by alanine-glyoxylate transaminase / serine-glyoxylate transaminase / serine-pyruvate transaminase: FM038_002330, FM038_011540.
* Alternative to step 5: Glyoxylate => Glycine. L-Alanine + Glyoxylate <=> Pyruvate + Glycine (R00369, EC 2.6.1.44). Catalysed by alanine-glyoxylate transaminase / serine-glyoxylate transaminase / serine-pyruvate transaminase: FM038_002330, FM038_011540.
(6) Glycine => L-Serine. 5,10-Methylenetetrahydrofolate + Glycine + H2O <=> Tetrahydrofolate + L-Serine (R00945, EC 2.1.2.1). Catalysed by glycine hydroxymethyltransferase: FM038_017990.
(7) L-Serine + Glyoxylate <=> Hydroxypyruvate + Glycine (R00588, EC 2.6.1.45). Catalysed by alanine-glyoxylate transaminase / serine-glyoxylate transaminase / serine-pyruvate transaminase: FM038_002330, FM038_011540.
(8) Hydroxypyruvate => D-Glycerate. D-Glycerate + NAD+ <=> Hydroxypyruvate + NADH + H+ (R01388, EC 1.1.1.29). Catalysed by glycerate dehydrogenase: FM038_004880.
(9) D-Glycerate => 3-Phospho-D-glycerate. Reaction R01514. No gene is listed for this step.
(10) From the product of step 7: Glycine => Ammonia. Glycine + Tetrahydrofolate + NAD+ <=> 5,10-Methylenetetrahydrofolate + Ammonia + CO2 + NADH + H+ (R01221, EC 1.4.1.27). Catalysed by glycine cleavage system P protein (glycine dehydrogenase): gcvP (FM038_019860); dihydrolipoyl dehydrogenase: lpdA (FM038_001965); glycine cleavage system T protein (aminomethyltransferase): gcvT (FM038_019870); glycine cleavage system H protein: gcvH (FM038_019865).

## Further reactions
* Acetyl-CoA => Acetoacetyl-CoA. 2 Acetyl-CoA <=> CoA + Acetoacetyl-CoA (R00238, EC 2.3.1.9). Catalysed by acetyl-CoA C-acetyltransferase: FM038_006915.
* Glycine + Glyoxylate => D-erythro-3-Hydroxyaspartate. D-erythro-3-Hydroxyaspartate <=> Glycine + Glyoxylate (R09718, EC 4.1.3.41). Catalysed by 3-hydroxy-D-aspartate aldolase: FM038_011510.
* D-erythro-3-Hydroxyaspartate => Iminoaspartate. D-erythro-3-Hydroxyaspartate <=> Iminoaspartate + H2O (R13464, EC 4.2.1.184). Catalysed by (3S)-3-hydroxy-D-aspartate dehydratase: FM038_011515.
* Iminoaspartate => L-Aspartate. L-Aspartate + NAD+ <=> Iminoaspartate + NADH + H+ (R07410, EC 1.4.1.29). Catalysed by iminosuccinate reductase: FM038_011505.
* Formate <=> CO2. Formate + NAD+ <=> H+ + CO2 + NADH (R00519, EC 1.17.1.9). Catalysed by formate dehydrogenase major subunit: FM038_024595, FM038_024620; formate dehydrogenase iron-sulfur subunit: fdxH (FM038_021830), fdh3B (FM038_024590), fdh3B (FM038_024615); formate dehydrogenase subunit gamma: FM038_021835, FM038_023120, FM038_024585, FM038_024610.
* Glycolate <=> Glyoxylate. Glycolate + NAD+ <=> Glyoxylate + NADH + H+ (R00717, EC 1.1.1.29). Catalysed by glycerate dehydrogenase: FM038_004880.
* L-Glutamate => L-Glutamine. ATP + L-Glutamate + Ammonia <=> ADP + Orthophosphate + L-Glutamine (R00253, EC 6.3.1.2). Catalysed by glutamine synthetase: FM038_005325, FM038_010480, glnA (FM038_023770).
* D-Glycerate => 2-Phospho-D-glycerate. D-Glycerate + ATP <=> 2-Phospho-D-glycerate + ADP (R08572, EC 2.7.1.165). Catalysed by glycerate 2-kinase: FM038_007380.
* Acetate => Acetyl-CoA. ATP + Acetate + CoA <=> AMP + Diphosphate + Acetyl-CoA (R00235, EC 6.2.1.1). Catalysed by acetyl-CoA synthetase: acs (FM038_014030).
* 4-Hydroxy-2-oxoglutarate <=> Pyruvate + Glyoxylate (R00470, EC 4.1.3.42). Catalysed by 2-dehydro-3-deoxyphosphogluconate aldolase / (4S)-4-hydroxy-2-oxoglutarate aldolase: FM038_011270.
* N-Formylderivatives => Formate. 10-Formyltetrahydrofolate + H2O <=> Formate + Tetrahydrofolate (R00944, EC 3.5.1.10). Catalysed by formyltetrahydrofolate deformylase: purU (FM038_016900).

## Compounds on the reference map, across all species
Oxygen; CO2; Ammonia; Pyruvate; Acetyl-CoA; L-Glutamate; 2-Oxoglutarate; Hydrogen peroxide; Acetate; Oxaloacetate; Glycine; Succinate; Glyoxylate; L-Aspartate; Formate; L-Glutamine; L-Serine; Succinyl-CoA; Propanoyl-CoA; Glycerone phosphate; Butanoyl-CoA; (S)-Malate; Citrate; Glycolate; Hydroxypyruvate; 3-Phospho-D-glycerate; Oxalate; D-Glycerate; Glycolaldehyde; Isocitrate; Oxalyl-CoA; Acetoacetyl-CoA; cis-Aconitate; meso-Tartaric acid; 2-Phospho-D-glycerate; (S)-Methylmalonyl-CoA; Formyl-CoA; Crotonoyl-CoA; Pentanoyl-CoA; (R,R)-Tartaric acid; Dihydroxyfumarate; 2-Phosphoglycolate; 4-Hydroxy-2-oxoglutarate; 2-Hydroxy-3-oxopropanoate; D-Ribulose 1,5-bisphosphate; (R)-Methylmalonyl-CoA; Ethylene glycol; Mesaconate; 3-Ethylmalate; 3-Oxalomalate; 3-Propylmalate; Formyl phosphate; 2-Hydroxy-3-oxoadipate; 2-Hydroxy-3-oxosuccinate; trans-2,3-Epoxysuccinate; (R)-3-Hydroxybutanoyl-CoA; L-threo-3-Methylaspartate; L-Malyl-CoA; Iminoaspartate; L-erythro-3-Methylmalyl-CoA; 2-Methylfumaryl-CoA; N-Formylderivatives; (2S)-Ethylmalonyl-CoA; (2S)-Methylsuccinyl-CoA; D-erythro-3-Hydroxyaspartate; (2R)-Ethylmalonyl-CoA; D-Ribulose 1-phosphate

This pathway is Glyoxylate and dicarboxylate metabolism - Shewanella eurypsychrophilus.
KEGG pathway seur00630
Class: Metabolism > Carbohydrate metabolism

## Modules complete in this genome
* Glyoxylate cycle (M00012)
* Glycine cleavage system (M00621)

## Related pathways
* Glycolysis / Gluconeogenesis; Citrate cycle (TCA cycle); Pentose phosphate pathway; Ascorbate and aldarate metabolism; Fatty acid degradation; Purine metabolism; Alanine, aspartate and glutamate metabolism; Glycine, serine and threonine metabolism; Cysteine and methionine metabolism; Pyruvate metabolism; Carbon fixation by Calvin cycle; Vitamin B6 metabolism; Nitrogen metabolism
